Tetrahydrofolate interconversion in Streptomyces bauhiniae

Class: One-carbon metabolism. Proteins placed by automatic annotation (unreviewed entries).

Member: glycine hydroxymethyltransferase (EC 2.1.2.1). Genes: glyA (E5083_16120, A0A4Z1D5A3), glyA (E5083_01530, A0A4Z1DF94), glyA (E5083_04330, A0A4Z1DGM6), glyA (E5083_03860, A0A4Z1DHT5)
  (6R)-5,10-methylene-5,6,7,8-tetrahydrofolate + glycine + H2O = (6S)-5,6,7,8-tetrahydrofolate + L-serine [RHEA:15481]
Member: methylenetetrahydrofolate reductase (NADH) (EC 1.5.1.54); methylenetetrahydrofolate reductase [NAD(P)H] (EC 1.5.1.20). Genes: metF (E5083_11530, A0A4Z1D6S7)
  (6S)-5-methyl-5,6,7,8-tetrahydrofolate + NAD(+) = (6R)-5,10-methylene-5,6,7,8-tetrahydrofolate + NADH + H(+) [RHEA:19821]
Member: methylenetetrahydrofolate dehydrogenase (NADP(+)) (EC 1.5.1.5); methenyltetrahydrofolate cyclohydrolase (EC 3.5.4.9). Genes: folD (E5083_01425, A0A4Z1DEY5)
  (6R)-5,10-methylene-5,6,7,8-tetrahydrofolate + NADP(+) = (6R)-5,10-methenyltetrahydrofolate + NADPH [RHEA:22812]
  (6R)-5,10-methenyltetrahydrofolate + H2O = (6R)-10-formyltetrahydrofolate + H(+) [RHEA:23700]
Other members. Genes: E5083_14810 (A0A4Z1D428)
